(R,R)-butane-2,3-diol biosynthesis in Lactiplantibacillus plantarum WCFS1

Class: Polyol metabolism. Proteins placed by automatic annotation (unreviewed entries).

Sub-pathway: (R,R)-butane-2,3-diol from pyruvate
Step 2 of 3: acetolactate decarboxylase (EC 4.1.1.5). Genes: aldB (lp_2030, F9UPY7)
  (2S)-2-acetolactate + H(+) = (R)-acetoin + CO2 [RHEA:21580]
